Pathway: D-Amino acid metabolism - Porphyromonas endodontalis
KEGG pathway pend00470
Organism: Porphyromonas endodontalis (Prokaryotes > Bacteria > Bacteroidota > Porphyromonas)
The steps and any description are KEGG's general ones. This genome's genes are matched to them by orthology.
Class: Metabolism > Metabolism of other amino acids

Reactions:
- L-Alanine <=> D-Alanine (R00401, EC 5.1.1.1). Catalysed by Alr-MurF fusion protein: LA319_06210.
- D-Alanine => D-Alanyl-D-alanine. ATP + 2 D-Alanine <=> ADP + Orthophosphate + D-Alanyl-D-alanine (R01150, EC 6.3.2.4). Catalysed by D-alanine-D-alanine ligase: LA319_07265.
- D-Glutamate => UDP-N-acetylmuramoyl-L-alanyl-D-glutamate. ATP + UDP-N-acetylmuramoyl-L-alanine + D-Glutamate <=> ADP + Orthophosphate + UDP-N-acetylmuramoyl-L-alanyl-D-glutamate (R02783, EC 6.3.2.9). Catalysed by UDP-N-acetylmuramoylalanine--D-glutamate ligase: murD (LA319_07075).
- L-Glutamate <=> D-Glutamate (R00260, EC 5.1.1.3). Catalysed by glutamate racemase: murI (LA319_03470).
- D-Lysine <=> (2R,5S)-2,5-Diaminohexanoate (R02852, EC 5.4.3.3). Catalysed by beta-lysine 5,6-aminomutase alpha subunit: LA319_06765; beta-lysine 5,6-aminomutase beta subunit: LA319_06770.
